CoA synthesis in Neisseria lactamica ATCC 23970
Subsystem of AGORA2 Neisseria lactamica ATCC 23970, a genome-scale metabolic model of Neisseria lactamica ATCC 23970, version 2.01. It holds 10 reactions and 7 genes.
Reactions are grouped by the subsystem they have in other AGORA2 strains.

reaction | equation | compartment | EC | gene rule | PMID
ACPS1: acyl-carrier protein synthase | apoprotein + CoA → acyl carrier protein + H+ + adenosine 3,5-bismonophosphate(4-) | cytoplasm | 2.7.8.7 | - | -
MOHMT: 3-methyl-2-oxobutanoate hydroxymethyltransferase | 3-methyl-2-oxobutanoate + H2O + 5,10-Methylenetetrahydrofolate → 2-Dehydropantoate + 5,6,7,8-Tetrahydrofolate | cytoplasm | 2.1.2.11 | NEILACOT_RS01355 | -
DPRr: 2 dehydropantoate 2 reductase | 2-Dehydropantoate + H+ + NADPH ⇌ NADP+ + (R)-Pantoate | cytoplasm | 1.1.1.169 | NEILACOT_RS05490 | -
PANTS: pantothenate synthase | beta-alanine + ATP + (R)-Pantoate → AMP + H+ + (R)-Pantothenate + Diphosphate | cytoplasm | 6.3.2.1 | NEILACOT_RS01360 | -
PNTK: Pantothenate Kinase | ATP + (R)-Pantothenate → D-4-Phosphopantothenate + ADP + H+ | cytoplasm | 2.7.1.33 | NEILACOT_RS04400 | -
PPNCL3: Phosphopantothenate-Cysteine Ligase | D-4-Phosphopantothenate + ATP + L-cysteine → N-((R)-4-Phosphopantothenoyl)-L-cysteine + AMP + H+ + Diphosphate | cytoplasm | 6.3.2.-, 6.3.2.5 | NEILACOT_RS00015 | -
PPCDC: Phosphopantothenoylcysteine Decarboxylase | N-((R)-4-Phosphopantothenoyl)-L-cysteine + H+ → CO2 + Pantetheine 4-phosphate | cytoplasm | 4.1.1.36 | NEILACOT_RS00015 and NEILACOT_RS00015 | -
PTPAT: Phosphopantetheine Adenylyltransferase (Ec 2.7.7.3) | ATP + H+ + Pantetheine 4-phosphate → Dephospho-CoA + Diphosphate | cytoplasm | - | NEILACOT_RS10055 | -
DPCOAK: Dephospho Coenzyme A Kinase | ATP + Dephospho-CoA → ADP + CoA + H+ | cytoplasm | 2.7.1.24 | NEILACOT_RS08715 | -
r0671: (R)-4-Phosphopantothenate:L-Cysteine Ligase Ec:6.3.2.5 | D-4-Phosphopantothenate + CTP + L-cysteine → N-((R)-4-Phosphopantothenoyl)-L-cysteine + CMP + H+ + Diphosphate | cytoplasm | 6.3.2.5 | NEILACOT_RS00015 | -

Genes: NEILACOT_RS08715, NEILACOT_RS05490, NEILACOT_RS01355, NEILACOT_RS01360, NEILACOT_RS04400, NEILACOT_RS00015, NEILACOT_RS10055